XMP biosynthesis via de novo pathway in Streptobacillus felis

Class: Purine metabolism. Proteins placed by automatic annotation (unreviewed entries).

Sub-pathway: XMP from IMP
Step 1 of 1: IMP dehydrogenase (EC 1.1.1.205). Genes: guaB (HP397_00315, A0A7Z0PFK1)
  IMP + NAD(+) + H2O = XMP + NADH + H(+) [RHEA:11708]
